Metabolism of xenobiotics by cytochrome P450 - Carlito syrichta (Philippine tarsier)
KEGG pathway csyr00980
Organism: Carlito syrichta (Philippine tarsier) (Eukaryotes > Animals > Mammals > Primates)
Genes are placed on KEGG's reference pathway by orthology. The organism may not use every step.
Class: Metabolism > Xenobiotics biodegradation and metabolism

## Reactions
Naphthalene => (1S,2R)-Naphthalene 1,2-oxide + (1R,2S)-Naphthalene 1,2-oxide. Naphthalene + NADPH + Oxygen + H+ <=> (1R,2S)-Naphthalene 1,2-oxide + NADP+ + H2O (R07000, EC 1.14.14.1, 1.14.14.-). Catalysed by cytochrome P450 family 1 subfamily A1: CYP1A1 (103271646); cytochrome P450 family 1 subfamily A2: CYP1A2 (103271647); cytochrome P450 family 2 subfamily E1: CYP2E1 (103265545); cytochrome P450 family 2 subfamily F: CYP2F1 (103259623); cytochrome P450 family 2 subfamily S1: CYP2S1 (103249346); cytochrome P450 family 3 subfamily A4: CYP3A160 (103252931); cytochrome P450 family 2 subfamily B6: CYP2B6 (103268360).
(1R,2S)-Naphthalene 1,2-oxide => (1R)-Hydroxy-(2R)-glutathionyl-1,2-dihydronaphthalene. (1R,2S)-Naphthalene 1,2-oxide + Glutathione <=> (1R)-Hydroxy-(2R)-glutathionyl-1,2-dihydronaphthalene (R07002, EC 2.5.1.18). Catalysed by glutathione S-transferase: MGST2 (103259883), 103260052, 103260053, 103260054, 103260055, 103260057, 103260058, 103260062, 103260063, 103269077, GSTM3 (103269078), 103260836, 103271334, 103271335, GSTO2 (103263407), GSTO1 (103263410), 103263427, 103263433, 103255107, MGST3 (103273648), 103269085, 103269084, 103271348, 103277301; prostaglandin-H2 D-isomerase / glutathione transferase: HPGDS (103257094); glutathione S-transferase kappa 1: GSTK1 (103271041); glutathione S-transferase P: GSTP1 (103252256).
(1R,2S)-Naphthalene 1,2-oxide => 1,2-Dihydronaphthalene-1,2-diol. (1R,2S)-Naphthalene 1,2-oxide + H2O <=> 1,2-Dihydronaphthalene-1,2-diol (R07013, EC 3.3.2.9). Catalysed by microsomal epoxide hydrolase: EPHX1 (103269955).
1,2-Dihydronaphthalene-1,2-diol => Naphthalene-1,2-diol. 1,2-Dihydronaphthalene-1,2-diol + NADP+ <=> Naphthalene-1,2-diol + NADPH + H+ (R07015, EC 1.3.1.20). Catalysed by dihydrodiol dehydrogenase / D-xylose 1-dehydrogenase (NADP): DHDH (103253612).
(1S,2R)-Naphthalene 1,2-oxide => (1R)-Glutathionyl-(2R)-hydroxy-1,2-dihydronaphthalene. (1S,2R)-Naphthalene 1,2-oxide + Glutathione <=> (1R)-Glutathionyl-(2R)-hydroxy-1,2-dihydronaphthalene (R07003, EC 2.5.1.18). Catalysed by glutathione S-transferase: MGST2, 103260052, 103260053, 103260054, 103260055, 103260057, 103260058, 103260062, 103260063, 103269077, GSTM3, 103260836, 103271334, 103271335, GSTO2, GSTO1, 103263427, 103263433, 103255107, MGST3, 103269085, 103269084, 103271348, 103277301; prostaglandin-H2 D-isomerase / glutathione transferase: HPGDS; glutathione S-transferase kappa 1: GSTK1; glutathione S-transferase P: GSTP1.
(1S,2R)-Naphthalene 1,2-oxide => (1S)-Hydroxy-(2S)-glutathionyl-1,2-dihydronaphthalene. (1S,2R)-Naphthalene 1,2-oxide + Glutathione <=> (1S)-Hydroxy-(2S)-glutathionyl-1,2-dihydronaphthalene (R07004, EC 2.5.1.18). Catalysed by glutathione S-transferase: MGST2, 103260052, 103260053, 103260054, 103260055, 103260057, 103260058, 103260062, 103260063, 103269077, GSTM3, 103260836, 103271334, 103271335, GSTO2, GSTO1, 103263427, 103263433, 103255107, MGST3, 103269085, 103269084, 103271348, 103277301; prostaglandin-H2 D-isomerase / glutathione transferase: HPGDS; glutathione S-transferase kappa 1: GSTK1; glutathione S-transferase P: GSTP1.
(1S,2R)-Naphthalene 1,2-oxide => 1,2-Dihydronaphthalene-1,2-diol. (1S,2R)-Naphthalene 1,2-oxide + H2O <=> 1,2-Dihydronaphthalene-1,2-diol (R07014, EC 3.3.2.9). Catalysed by microsomal epoxide hydrolase: EPHX1.
Naphthalene => (1S,2R)-Naphthalene 1,2-oxide + (1R,2S)-Naphthalene 1,2-oxide. Naphthalene + NADPH + Oxygen + H+ <=> (1S,2R)-Naphthalene 1,2-oxide + NADP+ + H2O (R07001, EC 1.14.14.1, 1.14.14.-). Catalysed by cytochrome P450 family 1 subfamily A1: CYP1A1; cytochrome P450 family 1 subfamily A2: CYP1A2; cytochrome P450 family 2 subfamily E1: CYP2E1; cytochrome P450 family 2 subfamily F: CYP2F1; cytochrome P450 family 2 subfamily S1: CYP2S1; cytochrome P450 family 3 subfamily A4: CYP3A160.
1-Nitronaphthalene => 1-Nitronaphthalene-5,6-oxide + 1-Nitronaphthalene-7,8-oxide. 1-Nitronaphthalene + NADPH + Oxygen + H+ <=> 1-Nitronaphthalene-7,8-oxide + NADP+ + H2O (R07021, EC 1.14.14.1, 1.14.14.-). Catalysed by cytochrome P450 family 1 subfamily A1: CYP1A1; cytochrome P450 family 1 subfamily A2: CYP1A2; cytochrome P450 family 2 subfamily E1: CYP2E1.
1-Nitronaphthalene-7,8-oxide => 1-Nitro-7-hydroxy-8-glutathionyl-7,8-dihydronaphthalene. 1-Nitronaphthalene-7,8-oxide + Glutathione <=> 1-Nitro-7-hydroxy-8-glutathionyl-7,8-dihydronaphthalene (R07023, EC 2.5.1.18). Catalysed by glutathione S-transferase: MGST2, 103260052, 103260053, 103260054, 103260055, 103260057, 103260058, 103260062, 103260063, 103269077, GSTM3, 103260836, 103271334, 103271335, GSTO2, GSTO1, 103263427, 103263433, 103255107, MGST3, 103269085, 103269084, 103271348, 103277301; prostaglandin-H2 D-isomerase / glutathione transferase: HPGDS; glutathione S-transferase kappa 1: GSTK1; glutathione S-transferase P: GSTP1.
1-Nitronaphthalene-7,8-oxide => 1-Nitro-7-glutathionyl-8-hydroxy-7,8-dihydronaphthalene. 1-Nitronaphthalene-7,8-oxide + Glutathione <=> 1-Nitro-7-glutathionyl-8-hydroxy-7,8-dihydronaphthalene (R07024, EC 2.5.1.18). Catalysed by glutathione S-transferase: MGST2, 103260052, 103260053, 103260054, 103260055, 103260057, 103260058, 103260062, 103260063, 103269077, GSTM3, 103260836, 103271334, 103271335, GSTO2, GSTO1, 103263427, 103263433, 103255107, MGST3, 103269085, 103269084, 103271348, 103277301; prostaglandin-H2 D-isomerase / glutathione transferase: HPGDS; glutathione S-transferase kappa 1: GSTK1; glutathione S-transferase P: GSTP1.
1-Nitronaphthalene-5,6-oxide => 1-Nitro-5-hydroxy-6-glutathionyl-5,6-dihydronaphthalene. 1-Nitronaphthalene-5,6-oxide + Glutathione <=> 1-Nitro-5-hydroxy-6-glutathionyl-5,6-dihydronaphthalene (R07025, EC 2.5.1.18). Catalysed by glutathione S-transferase: MGST2, 103260052, 103260053, 103260054, 103260055, 103260057, 103260058, 103260062, 103260063, 103269077, GSTM3, 103260836, 103271334, 103271335, GSTO2, GSTO1, 103263427, 103263433, 103255107, MGST3, 103269085, 103269084, 103271348, 103277301; prostaglandin-H2 D-isomerase / glutathione transferase: HPGDS; glutathione S-transferase kappa 1: GSTK1; glutathione S-transferase P: GSTP1.
1-Nitronaphthalene-5,6-oxide => 1-Nitro-5-glutathionyl-6-hydroxy-5,6-dihydronaphthalene. 1-Nitronaphthalene-5,6-oxide + Glutathione <=> 1-Nitro-5-glutathionyl-6-hydroxy-5,6-dihydronaphthalene (R07026, EC 2.5.1.18). Catalysed by glutathione S-transferase: MGST2, 103260052, 103260053, 103260054, 103260055, 103260057, 103260058, 103260062, 103260063, 103269077, GSTM3, 103260836, 103271334, 103271335, GSTO2, GSTO1, 103263427, 103263433, 103255107, MGST3, 103269085, 103269084, 103271348, 103277301; prostaglandin-H2 D-isomerase / glutathione transferase: HPGDS; glutathione S-transferase kappa 1: GSTK1; glutathione S-transferase P: GSTP1.
1-Nitronaphthalene-5,6-oxide => 1-Nitro-5,6-dihydroxy-dihydronaphthalene. 1-Nitronaphthalene-5,6-oxide + H2O <=> 1-Nitro-5,6-dihydroxy-dihydronaphthalene (R07027, EC 3.3.2.9). Catalysed by microsomal epoxide hydrolase: EPHX1.
1-Nitronaphthalene => 1-Nitronaphthalene-5,6-oxide + 1-Nitronaphthalene-7,8-oxide. 1-Nitronaphthalene + NADPH + Oxygen + H+ <=> 1-Nitronaphthalene-5,6-oxide + NADP+ + H2O (R07022, EC 1.14.14.1, 1.14.14.-). Catalysed by cytochrome P450 family 1 subfamily A1: CYP1A1; cytochrome P450 family 1 subfamily A2: CYP1A2; cytochrome P450 family 2 subfamily E1: CYP2E1.
Bromobenzene => Bromobenzene-3,4-oxide. Bromobenzene + NADPH + Oxygen + H+ <=> Bromobenzene-3,4-oxide + NADP+ + H2O (R07066, EC 1.14.14.-). Catalysed by cytochrome P450 family 2 subfamily E1: CYP2E1.
Bromobenzene-3,4-oxide => 3,4-Dihydro-3-hydroxy-4-S-glutathionyl bromobenzene. Bromobenzene-3,4-oxide + Glutathione <=> 3,4-Dihydro-3-hydroxy-4-S-glutathionyl bromobenzene (R07069, EC 2.5.1.18). Catalysed by glutathione S-transferase: MGST2, 103260052, 103260053, 103260054, 103260055, 103260057, 103260058, 103260062, 103260063, 103269077, GSTM3, 103260836, 103271334, 103271335, GSTO2, GSTO1, 103263427, 103263433, 103255107, MGST3, 103269085, 103269084, 103271348, 103277301; prostaglandin-H2 D-isomerase / glutathione transferase: HPGDS; glutathione S-transferase kappa 1: GSTK1; glutathione S-transferase P: GSTP1.
Bromobenzene-3,4-oxide => Bromobenzene-3,4-dihydrodiol. Bromobenzene-3,4-oxide + H2O <=> Bromobenzene-3,4-dihydrodiol (R07071, EC 3.3.2.9). Catalysed by microsomal epoxide hydrolase: EPHX1.
4-Bromophenol => 4-Bromophenol-2,3-epoxide. 4-Bromophenol + NADPH + Oxygen + H+ <=> 4-Bromophenol-2,3-epoxide + NADP+ + H2O (R07075, EC 1.14.14.-). Catalysed by cytochrome P450 family 2 subfamily E1: CYP2E1.
Bromobenzene => Bromobenzene-2,3-oxide. Bromobenzene + NADPH + Oxygen + H+ <=> Bromobenzene-2,3-oxide + NADP+ + H2O (R07068, EC 1.14.14.-). Catalysed by cytochrome P450 family 2 subfamily E1: CYP2E1.
Bromobenzene-2,3-oxide => 2,3-Dihydro-2-S-glutathionyl-3-hydroxy bromobenzene. Bromobenzene-2,3-oxide + Glutathione <=> 2,3-Dihydro-2-S-glutathionyl-3-hydroxy bromobenzene (R07070, EC 2.5.1.18). Catalysed by glutathione S-transferase: MGST2, 103260052, 103260053, 103260054, 103260055, 103260057, 103260058, 103260062, 103260063, 103269077, GSTM3, 103260836, 103271334, 103271335, GSTO2, GSTO1, 103263427, 103263433, 103255107, MGST3, 103269085, 103269084, 103271348, 103277301; prostaglandin-H2 D-isomerase / glutathione transferase: HPGDS; glutathione S-transferase kappa 1: GSTK1; glutathione S-transferase P: GSTP1.
Bromobenzene-2,3-oxide => Bromobenzene-2,3-dihydrodiol. Bromobenzene-2,3-oxide + H2O <=> Bromobenzene-2,3-dihydrodiol (R07072, EC 3.3.2.9). Catalysed by microsomal epoxide hydrolase: EPHX1.
Benzo[a]pyrene => Benzo[a]pyrene-4,5-oxide + Benzo[a]pyrene-9,10-oxide + Benzo[a]pyrene-7,8-oxide. Benzo[a]pyrene + NADPH + Oxygen + H+ <=> Benzo[a]pyrene-9,10-oxide + NADP+ + H2O (R07079, EC 1.14.14.1, 1.14.14.-). Catalysed by cytochrome P450 family 1 subfamily A1: CYP1A1; cytochrome P450 family 1 subfamily B1: CYP1B1 (103271895); cytochrome P450 family 3 subfamily A4: CYP3A160.
Benzo[a]pyrene-7,8-oxide => Benzo[a]pyrene-7,8-dihydrodiol. Benzo[a]pyrene-7,8-oxide + H2O <=> Benzo[a]pyrene-7,8-dihydrodiol (R07082, EC 3.3.2.9). Catalysed by microsomal epoxide hydrolase: EPHX1.
Benzo[a]pyrene-7,8-dihydrodiol => 7,8-Dihydro-7-hydroxy-8-S-glutathionyl-benzo[a]pyrene. Benzo[a]pyrene-7,8-dihydrodiol + Glutathione <=> 7,8-Dihydro-7-hydroxy-8-S-glutathionyl-benzo[a]pyrene + H2O (R07084, EC 2.5.1.18). Catalysed by glutathione S-transferase: MGST2, 103260052, 103260053, 103260054, 103260055, 103260057, 103260058, 103260062, 103260063, 103269077, GSTM3, 103260836, 103271334, 103271335, GSTO2, GSTO1, 103263427, 103263433, 103255107, MGST3, 103269085, 103269084, 103271348, 103277301; prostaglandin-H2 D-isomerase / glutathione transferase: HPGDS; glutathione S-transferase kappa 1: GSTK1; glutathione S-transferase P: GSTP1.
Benzo[a]pyrene-7,8-dihydrodiol => Benzo[a]pyrene-7,8-dihydrodiol-9,10-oxide. Benzo[a]pyrene-7,8-dihydrodiol + NADPH + Oxygen + H+ <=> Benzo[a]pyrene-7,8-dihydrodiol-9,10-oxide + NADP+ + H2O (R07085, EC 1.14.14.1, 1.14.14.-). Catalysed by cytochrome P450 family 1 subfamily A1: CYP1A1; cytochrome P450 family 1 subfamily B1: CYP1B1; cytochrome P450 family 3 subfamily A4: CYP3A160.
9-Hydroxybenzo[a]pyrene => 9-Hydroxybenzo[a]pyrene-4,5-oxide. 9-Hydroxybenzo[a]pyrene + NADPH + Oxygen + H+ <=> 9-Hydroxybenzo[a]pyrene-4,5-oxide + NADP+ + H2O (R07087, EC 1.14.14.1, 1.14.14.-). Catalysed by cytochrome P450 family 1 subfamily A1: CYP1A1; cytochrome P450 family 1 subfamily B1: CYP1B1; cytochrome P450 family 3 subfamily A4: CYP3A160.
Benzo[a]pyrene-4,5-oxide => 4,5-Dihydro-4-hydroxy-5-S-glutathionyl-benzo[a]pyrene. Benzo[a]pyrene-4,5-oxide + Glutathione <=> 4,5-Dihydro-4-hydroxy-5-S-glutathionyl-benzo[a]pyrene (R07083, EC 2.5.1.18). Catalysed by glutathione S-transferase: MGST2, 103260052, 103260053, 103260054, 103260055, 103260057, 103260058, 103260062, 103260063, 103269077, GSTM3, 103260836, 103271334, 103271335, GSTO2, GSTO1, 103263427, 103263433, 103255107, MGST3, 103269085, 103269084, 103271348, 103277301; prostaglandin-H2 D-isomerase / glutathione transferase: HPGDS; glutathione S-transferase kappa 1: GSTK1; glutathione S-transferase P: GSTP1.
Benzo[a]pyrene => Benzo[a]pyrene-4,5-oxide + Benzo[a]pyrene-9,10-oxide + Benzo[a]pyrene-7,8-oxide. Benzo[a]pyrene + NADPH + Oxygen + H+ <=> Benzo[a]pyrene-7,8-oxide + NADP+ + H2O (R07080, EC 1.14.14.1, 1.14.14.-). Catalysed by cytochrome P450 family 1 subfamily A1: CYP1A1; cytochrome P450 family 1 subfamily B1: CYP1B1; cytochrome P450 family 3 subfamily A4: CYP3A160.
Benzo[a]pyrene => Benzo[a]pyrene-4,5-oxide + Benzo[a]pyrene-9,10-oxide + Benzo[a]pyrene-7,8-oxide. Benzo[a]pyrene + NADPH + Oxygen + H+ <=> Benzo[a]pyrene-4,5-oxide + NADP+ + H2O (R07081, EC 1.14.14.1, 1.14.14.-). Catalysed by cytochrome P450 family 1 subfamily A1: CYP1A1; cytochrome P450 family 1 subfamily B1: CYP1B1; cytochrome P450 family 3 subfamily A4: CYP3A160.
1,1-Dichloroethylene => 2,2-Dichloroacetaldehyde. 1,1-Dichloroethylene + NADPH + Oxygen + H+ <=> 2,2-Dichloroacetaldehyde + NADP+ + H2O (R07088, EC 1.14.14.-). Catalysed by cytochrome P450 family 2 subfamily E1: CYP2E1.
2,2-Dichloroacetaldehyde => S-(2,2-Dichloro-1-hydroxy)ethyl glutathione. 2,2-Dichloroacetaldehyde + Glutathione <=> S-(2,2-Dichloro-1-hydroxy)ethyl glutathione (R07091, EC 2.5.1.18). Catalysed by glutathione S-transferase: MGST2, 103260052, 103260053, 103260054, 103260055, 103260057, 103260058, 103260062, 103260063, 103269077, GSTM3, 103260836, 103271334, 103271335, GSTO2, GSTO1, 103263427, 103263433, 103255107, MGST3, 103269085, 103269084, 103271348, 103277301; prostaglandin-H2 D-isomerase / glutathione transferase: HPGDS; glutathione S-transferase kappa 1: GSTK1; glutathione S-transferase P: GSTP1.
1,1-Dichloroethylene => 1,1-Dichloroethylene epoxide. 1,1-Dichloroethylene + NADPH + Oxygen + H+ <=> 1,1-Dichloroethylene epoxide + NADP+ + H2O (R07089, EC 1.14.14.-). Catalysed by cytochrome P450 family 2 subfamily E1: CYP2E1.
1,1-Dichloroethylene epoxide => 2-(S-Glutathionyl)acetyl chloride. 1,1-Dichloroethylene epoxide + Glutathione <=> 2-(S-Glutathionyl)acetyl chloride + Hydrochloric acid (R07092, EC 2.5.1.18). Catalysed by glutathione S-transferase: MGST2, 103260052, 103260053, 103260054, 103260055, 103260057, 103260058, 103260062, 103260063, 103269077, GSTM3, 103260836, 103271334, 103271335, GSTO2, GSTO1, 103263427, 103263433, 103255107, MGST3, 103269085, 103269084, 103271348, 103277301; prostaglandin-H2 D-isomerase / glutathione transferase: HPGDS; glutathione S-transferase kappa 1: GSTK1; glutathione S-transferase P: GSTP1.
2-(S-Glutathionyl)acetyl chloride => 2-(S-Glutathionyl)acetyl glutathione. 2-(S-Glutathionyl)acetyl chloride + Glutathione <=> 2-(S-Glutathionyl)acetyl glutathione + Hydrochloric acid (R07094, EC 2.5.1.18). Catalysed by glutathione S-transferase: MGST2, 103260052, 103260053, 103260054, 103260055, 103260057, 103260058, 103260062, 103260063, 103269077, GSTM3, 103260836, 103271334, 103271335, GSTO2, GSTO1, 103263427, 103263433, 103255107, MGST3, 103269085, 103269084, 103271348, 103277301; prostaglandin-H2 D-isomerase / glutathione transferase: HPGDS; glutathione S-transferase kappa 1: GSTK1; glutathione S-transferase P: GSTP1.
1,1-Dichloroethylene => Chloroacetyl chloride. 1,1-Dichloroethylene + NADPH + Oxygen + H+ <=> Chloroacetyl chloride + NADP+ + H2O (R07090, EC 1.14.14.-). Catalysed by cytochrome P450 family 2 subfamily E1: CYP2E1.
Chloroacetyl chloride => S-(2-Chloroacetyl)glutathione. Chloroacetyl chloride + Glutathione <=> S-(2-Chloroacetyl)glutathione + Hydrochloric acid (R07093, EC 2.5.1.18). Catalysed by glutathione S-transferase: MGST2, 103260052, 103260053, 103260054, 103260055, 103260057, 103260058, 103260062, 103260063, 103269077, GSTM3, 103260836, 103271334, 103271335, GSTO2, GSTO1, 103263427, 103263433, 103255107, MGST3, 103269085, 103269084, 103271348, 103277301; prostaglandin-H2 D-isomerase / glutathione transferase: HPGDS; glutathione S-transferase kappa 1: GSTK1; glutathione S-transferase P: GSTP1.
Trichloroethene => TCE epoxide. Trichloroethene + NADPH + Oxygen + H+ <=> TCE epoxide + NADP+ + H2O (R07098, EC 1.14.14.1, 1.14.14.-). Catalysed by cytochrome P450 family 1 subfamily A1: CYP1A1; cytochrome P450 family 1 subfamily A2: CYP1A2; cytochrome P450 family 2 subfamily E1: CYP2E1.
Trichloroethene <=> Chloral. Trichloroethene + NADPH + Oxygen + H+ <=> Chloral + NADP+ + H2O (R07099, EC 1.14.14.1, 1.14.14.-). Catalysed by cytochrome P450 family 1 subfamily A1: CYP1A1; cytochrome P450 family 1 subfamily A2: CYP1A2; cytochrome P450 family 2 subfamily E1: CYP2E1.
Chloral hydrate => Trichloroacetate. Chloral hydrate + NAD+ <=> Trichloroacetate + NADH + H+ (R07104, EC 1.2.1.5). Catalysed by aldehyde dehydrogenase (NAD(P)+): ALDH3A1 (103264895), 103276530.
Chloral hydrate => Trichloroethanol. Chloral hydrate + NADH + H+ <=> Trichloroethanol + NAD+ + H2O (R07105, EC 1.1.1.1). Catalysed by S-(hydroxymethyl)glutathione dehydrogenase / alcohol dehydrogenase: 103270912, 103272380; alcohol dehydrogenase 1/7: 103260218, 103260222; alcohol dehydrogenase 4: ADH4 (103270911).
Trichloroethanol <=> Trichloroethanol glucuronide. Trichloroethanol + UDP-glucuronate <=> Trichloroethanol glucuronide + UDP (R07106, EC 2.4.1.17). Catalysed by glucuronosyltransferase: UGT2A3 (103252848), 103252849, 103252850, 103272022, 103272025, 103267537, 103266436, 103276019, 103276020, 103258264, 103258345, UGT1A6 (103267534), 103267536, 103267538.
Trichloroethanol => Trichloroacetate. Trichloroethanol + 2 NADPH + 2 Oxygen + 2 H+ <=> Trichloroacetate + 2 NADP+ + 3 H2O (R07107, EC 1.14.14.-). Catalysed by cytochrome P450 family 2 subfamily E1: CYP2E1.
Trichloroethene => S-(1,2-Dichlorovinyl)glutathione. Trichloroethene + Glutathione <=> S-(1,2-Dichlorovinyl)glutathione + Hydrochloric acid (R07100, EC 2.5.1.18). Catalysed by glutathione S-transferase: MGST2, 103260052, 103260053, 103260054, 103260055, 103260057, 103260058, 103260062, 103260063, 103269077, GSTM3, 103260836, 103271334, 103271335, GSTO2, GSTO1, 103263427, 103263433, 103255107, MGST3, 103269085, 103269084, 103271348, 103277301; prostaglandin-H2 D-isomerase / glutathione transferase: HPGDS; glutathione S-transferase kappa 1: GSTK1; glutathione S-transferase P: GSTP1.
1,2-Dibromoethane => 2-Bromoacetaldehyde. 1,2-Dibromoethane + NADPH + Oxygen + H+ <=> 2-Bromoacetaldehyde + NADP+ + H2O + Hydrobromic acid (R07112, EC 1.14.14.-). Catalysed by cytochrome P450 family 2 subfamily E1: CYP2E1.
2-Bromoacetaldehyde => S-(Formylmethyl)glutathione. 2-Bromoacetaldehyde + Glutathione <=> S-(Formylmethyl)glutathione + Hydrobromic acid (R07116, EC 2.5.1.18). Catalysed by glutathione S-transferase: MGST2, 103260052, 103260053, 103260054, 103260055, 103260057, 103260058, 103260062, 103260063, 103269077, GSTM3, 103260836, 103271334, 103271335, GSTO2, GSTO1, 103263427, 103263433, 103255107, MGST3, 103269085, 103269084, 103271348, 103277301; prostaglandin-H2 D-isomerase / glutathione transferase: HPGDS; glutathione S-transferase kappa 1: GSTK1; glutathione S-transferase P: GSTP1.
1,2-Dibromoethane => Glutathione episulfonium ion. 1,2-Dibromoethane + Glutathione + H+ <=> Glutathione episulfonium ion + 2 Hydrobromic acid (R07113, EC 2.5.1.18). Catalysed by glutathione S-transferase: MGST2, 103260052, 103260053, 103260054, 103260055, 103260057, 103260058, 103260062, 103260063, 103269077, GSTM3, 103260836, 103271334, 103271335, GSTO2, GSTO1, 103263427, 103263433, 103255107, MGST3, 103269085, 103269084, 103271348, 103277301; prostaglandin-H2 D-isomerase / glutathione transferase: HPGDS; glutathione S-transferase kappa 1: GSTK1; glutathione S-transferase P: GSTP1.
Aflatoxin B1 => Aflatoxin Q1. Aflatoxin B1 + Oxygen + NADPH + H+ <=> Aflatoxin Q1 + H2O + NADP+ (R09404, EC 1.14.14.-). Catalysed by cytochrome P450 family 3 subfamily A4: CYP3A160.
Aflatoxin B1 => Aflatoxin M1. Aflatoxin B1 + Oxygen + NADPH + H+ <=> Aflatoxin M1 + H2O + NADP+ (R09405, EC 1.14.14.1). Catalysed by cytochrome P450 family 1 subfamily A2: CYP1A2.
Aflatoxin B1 => Aflatoxin B1-endo-8,9-epoxide. Aflatoxin B1 + Oxygen + NADPH + H+ <=> Aflatoxin B1-endo-8,9-epoxide + H2O + NADP+ (R09407, EC 1.14.14.1). Catalysed by cytochrome P450 family 1 subfamily A2: CYP1A2.
Aflatoxin B1 => Aflatoxin B1-exo-8,9-epoxide. Aflatoxin B1 + Oxygen + NADPH + H+ <=> Aflatoxin B1-exo-8,9-epoxide + H2O + NADP+ (R09408, EC 1.14.14.1, 1.14.14.-). Catalysed by cytochrome P450 family 1 subfamily A2: CYP1A2; cytochrome P450 family 3 subfamily A4: CYP3A160.
Aflatoxin B1-exo-8,9-epoxide => Aflatoxin B1exo-8,9-epoxide-GSH. Aflatoxin B1-exo-8,9-epoxide + Glutathione <=> Aflatoxin B1exo-8,9-epoxide-GSH (R09409, EC 2.5.1.18). Catalysed by glutathione S-transferase: MGST2, 103260052, 103260053, 103260054, 103260055, 103260057, 103260058, 103260062, 103260063, 103269077, GSTM3, 103260836, 103271334, 103271335, GSTO2, GSTO1, 103263427, 103263433, 103255107, MGST3, 103269085, 103269084, 103271348, 103277301; prostaglandin-H2 D-isomerase / glutathione transferase: HPGDS; glutathione S-transferase kappa 1: GSTK1; glutathione S-transferase P: GSTP1.
Aflatoxin B1-exo-8,9-epoxide => Aflatoxin B1 diol. Aflatoxin B1-exo-8,9-epoxide + H2O <=> Aflatoxin B1 diol (R09410, EC 3.3.2.9). Catalysed by microsomal epoxide hydrolase: EPHX1.
Aflatoxin B1 dialdehyde <=> 1,2,3,4-Tetrahydro-alpha,7-dihydroxy-beta-(hydroxymethyl)-9-methoxy-3,4-dioxocyclopenta[c][1]benzopyran-6-propanal (R09412). Catalysed by aflatoxin B1 aldehyde reductase: 103276166.
1,2,3,4-Tetrahydro-alpha,7-dihydroxy-beta-(hydroxymethyl)-9-methoxy-3,4-dioxocyclopenta[c][1]benzopyran-6-propanal <=> 6-[2,3-Dihydroxy-1-(hydroxymethyl)propyl]-1,2-dihydro-7-hydroxy-9-methoxy-cyclopenta[c][1]benzopyran-3,4-dione (R09414). Catalysed by aflatoxin B1 aldehyde reductase: 103276166.
Aflatoxin B1 dialdehyde <=> alpha-(1,2-Dihydroxyethyl)-1,2,3,4-tetrahydro-7-hydroxy-9-methoxy-3,4-dioxocyclopenta[c][1]benzopyran-6-acetaldehyde (R09413). Catalysed by aflatoxin B1 aldehyde reductase: 103276166.
alpha-(1,2-Dihydroxyethyl)-1,2,3,4-tetrahydro-7-hydroxy-9-methoxy-3,4-dioxocyclopenta[c][1]benzopyran-6-acetaldehyde <=> 6-[2,3-Dihydroxy-1-(hydroxymethyl)propyl]-1,2-dihydro-7-hydroxy-9-methoxy-cyclopenta[c][1]benzopyran-3,4-dione (R09415). Catalysed by aflatoxin B1 aldehyde reductase: 103276166.
7,12-Dimethylbenz[a]anthracene => 1a,11b-Dihydro-4,9-dimethylbenz[a]anthra[3,4-b]oxirene. 7,12-Dimethylbenz[a]anthracene + Oxygen + NADPH + H+ <=> 1a,11b-Dihydro-4,9-dimethylbenz[a]anthra[3,4-b]oxirene + H2O + NADP+ (R09416, EC 1.14.14.1). Catalysed by cytochrome P450 family 1 subfamily B1: CYP1B1.
1a,11b-Dihydro-4,9-dimethylbenz[a]anthra[3,4-b]oxirene => trans-3,4-Dihydro-3,4-dihydroxy-7,12-dimethylbenz[a]anthracene. 1a,11b-Dihydro-4,9-dimethylbenz[a]anthra[3,4-b]oxirene + H2O <=> trans-3,4-Dihydro-3,4-dihydroxy-7,12-dimethylbenz[a]anthracene (R09417, EC 3.3.2.9). Catalysed by microsomal epoxide hydrolase: EPHX1.
trans-3,4-Dihydro-3,4-dihydroxy-7,12-dimethylbenz[a]anthracene => (1aalpha,2beta,3alpha,11calpha)-1a,2,3,11c-Tetrahydro-6,11-dimethylbenzo[6,7]phenanthro[3,4-b]oxirene-2,3-diol. trans-3,4-Dihydro-3,4-dihydroxy-7,12-dimethylbenz[a]anthracene + Oxygen + NADPH + H+ <=> (1aalpha,2beta,3alpha,11calpha)-1a,2,3,11c-Tetrahydro-6,11-dimethylbenzo[6,7]phenanthro[3,4-b]oxirene-2,3-diol + H2O + NADP+ (R09418, EC 1.14.14.1). Catalysed by cytochrome P450 family 1 subfamily A1: CYP1A1; cytochrome P450 family 1 subfamily B1: CYP1B1.
4-(N-Nitrosomethylamino)-1-(3-pyridyl)-1-butanone => 4-(Methylnitrosamino)-1-(3-pyridyl)-1-butanol. 4-(N-Nitrosomethylamino)-1-(3-pyridyl)-1-butanone + NADPH + H+ <=> 4-(Methylnitrosamino)-1-(3-pyridyl)-1-butanol + NADP+ (R09420, EC 1.1.1.146, 1.1.1.184). Catalysed by carbonyl reductase 1: 103260442; carbonyl reductase 3: CBR3 (103261430); corticosteroid 11-beta-dehydrogenase isozyme 1: HSD11B1 (103262372).
Links 4-(Methylnitrosamino)-1-(3-pyridyl)-1-butanol and 4-(Methylnitrosamino)-1-(3-pyridyl)-1-butanol glucuronide. 4-(Methylnitrosamino)-1-(3-pyridyl)-1-butanol + UDP-glucuronate <=> 4-(Methylnitrosamino)-1-(3-pyridyl)-1-butanol glucuronide + UDP (R09426, EC 2.4.1.17). Catalysed by glucuronosyltransferase: UGT2A3, 103252849, 103252850, 103272022, 103272025, 103267537, 103266436, 103276019, 103276020, 103258264, 103258345, UGT1A6, 103267536, 103267538.
Links 4-(Methylnitrosamino)-1-(3-pyridyl)-1-butanol and NNAL-N-glucuronide. 4-(Methylnitrosamino)-1-(3-pyridyl)-1-butanol + UDP-glucuronate <=> NNAL-N-glucuronide + UDP (R09427, EC 2.4.1.17). Catalysed by glucuronosyltransferase: UGT2A3, 103252849, 103252850, 103272022, 103272025, 103267537, 103266436, 103276019, 103276020, 103258264, 103258345, UGT1A6, 103267536, 103267538.
4-(N-Nitrosomethylamino)-1-(3-pyridyl)-1-butanone => 4-[(Hydroxymethyl)nitrosoamino]-1-(3-pyridinyl)-1-butanone. 4-(N-Nitrosomethylamino)-1-(3-pyridyl)-1-butanone + Oxygen + NADPH + H+ <=> 4-[(Hydroxymethyl)nitrosoamino]-1-(3-pyridinyl)-1-butanone + H2O + NADP+ (R09421, EC 1.14.14.1, 1.14.14.-). Catalysed by cytochrome P450 family 2 subfamily E1: CYP2E1; cytochrome P450 family 2 subfamily D6: CYP2D68 (103264338), CYP2D70 (103264339), CYP2D71 (103264340), CYP2D73 (103264341), CYP2D75 (103264342), CYP2D77 (103264346), CYP2D78 (103264347).
4-(N-Nitrosomethylamino)-1-(3-pyridyl)-1-butanone => 4-Hydroxy-4-(methylnitrosoamino)-1-(3-pyridinyl)-1-butanone. 4-(N-Nitrosomethylamino)-1-(3-pyridyl)-1-butanone + Oxygen + NADPH + H+ <=> 4-Hydroxy-4-(methylnitrosoamino)-1-(3-pyridinyl)-1-butanone + H2O + NADP+ (R09423, EC 1.14.14.1, 1.14.14.-). Catalysed by cytochrome P450 family 1 subfamily A1: CYP1A1; cytochrome P450 family 3 subfamily A4: CYP3A160.
7,12-Dimethylbenz[a]anthracene => 7-Hydroxymethyl-12-methylbenz[a]anthracene. 7,12-Dimethylbenz[a]anthracene + Oxygen + NADPH + H+ <=> 7-Hydroxymethyl-12-methylbenz[a]anthracene + H2O + NADP+ (R09441, EC 1.14.14.-). Catalysed by cytochrome P450 family 2 subfamily B6: CYP2B6.
7-Hydroxymethyl-12-methylbenz[a]anthracene => 7-Hydroxymethyl-12-methylbenz[a]anthracene sulfate. 7-Hydroxymethyl-12-methylbenz[a]anthracene + 3'-Phosphoadenylyl sulfate <=> 7-Hydroxymethyl-12-methylbenz[a]anthracene sulfate + Adenosine 3',5'-bisphosphate (R09444, EC 2.8.2.14). Catalysed by bile-salt sulfotransferase: 103272673, SULT2A1 (103256265), 103268128.
7,12-Dimethylbenz[a]anthracene => 7,12-Dimethylbenz[a]anthracene 5,6-oxide. 7,12-Dimethylbenz[a]anthracene + Oxygen + NADPH + H+ <=> 7,12-Dimethylbenz[a]anthracene 5,6-oxide + H2O + NADP+ (R09442, EC 1.14.14.1). Catalysed by cytochrome P450 family 1 subfamily A1: CYP1A1; cytochrome P450 family 1 subfamily B1: CYP1B1.
7,12-Dimethylbenz[a]anthracene 5,6-oxide => trans-5,6-Dihydro-5,6-dihydroxy-7,12-dimethylbenz[a]anthracene. 7,12-Dimethylbenz[a]anthracene 5,6-oxide + H2O <=> trans-5,6-Dihydro-5,6-dihydroxy-7,12-dimethylbenz[a]anthracene (R09443, EC 3.3.2.9). Catalysed by microsomal epoxide hydrolase: EPHX1.

## Compounds on the reference map, across all species
Nicotine; Naphthalene; 1,4-Naphthoquinone; Naphthalene-1,2-diol; 1,2-Dihydronaphthalene-1,2-diol; Chloroacetic acid; Trichloroethene; Aflatoxin B1; Chloral hydrate; Trichloroethanol; Benzo[a]pyrene; Bromobenzene; 1,2-Dibromoethane; TCE epoxide; Dichloroacetate; Trichloroacetate; Aflatoxin B1exo-8,9-epoxide-GSH; 2-Naphthol; 1-Naphthol; 1,1-Dichloroethylene; 1-Nitronaphthalene; 4-Bromophenol; 9-Hydroxybenzo[a]pyrene; 1,2-Naphthoquinone; 1,2-Dihydroxy-3,4-epoxy-1,2,3,4-tetrahydronaphthalene; 1,4-Dihydroxynaphthalene; (1R,2S)-Naphthalene 1,2-oxide; (1S,2R)-Naphthalene 1,2-oxide; 1-Nitrosonaphthalene; N-Hydroxy-1-aminonaphthalene; 1-Naphthylamine; (1R)-Hydroxy-(2R)-glutathionyl-1,2-dihydronaphthalene; (1S)-Hydroxy-(2S)-glutathionyl-1,2-dihydronaphthalene; (1R)-Glutathionyl-(2R)-hydroxy-1,2-dihydronaphthalene; (1R)-Hydroxy-(2R)-N-acetyl-L-cysteinyl-1,2-dihydronaphthalene; (1R)-N-Acetyl-L-cysteinyl-(2R)-hydroxy-1,2-dihydronaphthalene; (1S)-Hydroxy-(2S)-N-acetyl-L-cysteinyl-1,2-dihydronaphthalene; (1R,2R)-3-[(1,2-Dihydro-2-hydroxy-1-naphthalenyl)thio]-2-oxopropanoic acid; 1-Nitronaphthalene-5,6-oxide; 1-Nitro-5,6-dihydroxy-dihydronaphthalene; 1-Nitronaphthalene-7,8-oxide; 1-Nitro-7-hydroxy-8-glutathionyl-7,8-dihydronaphthalene; 1-Nitro-7-glutathionyl-8-hydroxy-7,8-dihydronaphthalene; 1-Nitro-5-hydroxy-6-glutathionyl-5,6-dihydronaphthalene; 1-Nitro-5-glutathionyl-6-hydroxy-5,6-dihydronaphthalene; Bromobenzene-3,4-oxide; Bromobenzene-2,3-oxide; 2-Bromophenol; Bromobenzene-2,3-dihydrodiol; 4-Bromocatechol; Bromobenzene-3,4-dihydrodiol; 4-Bromophenol-2,3-epoxide; 4-Bromo-3,5-cyclohexadiene-1,2-dione; 3,4-Dihydro-3-hydroxy-4-S-glutathionyl bromobenzene; 2,3-Dihydro-2-S-glutathionyl-3-hydroxy bromobenzene; Benzo[a]pyrene-9,10-oxide; Benzo[a]pyrene-7,8-oxide; Benzo[a]pyrene-4,5-oxide; Benzo[a]pyrene-7,8-dihydrodiol; Benzo[a]pyrene-7,8-dihydrodiol-9,10-oxide; 9-Hydroxybenzo[a]pyrene-4,5-oxide; 4,5-Dihydro-4-hydroxy-5-S-glutathionyl-benzo[a]pyrene; 7,8-Dihydro-7-hydroxy-8-S-glutathionyl-benzo[a]pyrene; 1,1-Dichloroethylene epoxide; 2,2-Dichloroacetaldehyde; Chloroacetyl chloride; 2,2-Dichloro-1,1-ethanediol; S-(2,2-Dichloro-1-hydroxy)ethyl glutathione; 2-S-Glutathionyl acetate; 2-(S-Glutathionyl)acetyl glutathione; S-(2-Chloroacetyl)glutathione; 2-(S-Glutathionyl)acetyl chloride; Chloral; Dichloroacetyl chloride; S-(1,2-Dichlorovinyl)glutathione; Trichloroethanol glucuronide; 2-Bromoacetaldehyde; S-(Formylmethyl)glutathione; Thiodiacetic acid; Thiodiacetic acid sulfoxide; Glutathione episulfonium ion; S-(2-Hydroxyethyl)glutathione; S-(2-Hydroxyethyl)-N-acetyl-L-cysteine; S-[2-(N7-Guanyl)ethyl]-N-acetyl-L-cysteine; 4-(N-Nitrosomethylamino)-1-(3-pyridyl)-1-butanone; Aflatoxin M1; 7,12-Dimethylbenz[a]anthracene; 1a,11b-Dihydro-4,9-dimethylbenz[a]anthra[3,4-b]oxirene; trans-3,4-Dihydro-3,4-dihydroxy-7,12-dimethylbenz[a]anthracene; (1aalpha,2beta,3alpha,11calpha)-1a,2,3,11c-Tetrahydro-6,11-dimethylbenzo[6,7]phenanthro[3,4-b]oxirene-2,3-diol; 7-Hydroxymethyl-12-methylbenz[a]anthracene; 7-Hydroxymethyl-12-methylbenz[a]anthracene sulfate; 4-[(Hydroxymethyl)nitrosoamino]-1-(3-pyridinyl)-1-butanone; 4-(Nitrosoamino)-1-(3-pyridinyl)-1-butanone; 4-Hydroxy-1-(3-pyridinyl)-1-butanone; 4-Hydroxy-4-(methylnitrosoamino)-1-(3-pyridinyl)-1-butanone; 4-Oxo-1-(3-pyridyl)-1-butanone; N-Nitrosomethanamine; 3-Succinoylpyridine; 4-(Methylnitrosamino)-1-(3-pyridyl)-1-butanol; 1-(Methylnitrosoamino)-4-(3-pyridinyl)-1,4-butanediol; 5-(3-Pyridyl)-2-hydroxytetrahydrofuran; gamma-Hydroxy-3-pyridinebutanoate; alpha-[3-[(Hydroxymethyl)nitrosoamino]propyl]-3-pyridinemethanol; alpha-[3-(Nitrosoamino)propyl]-3-pyridinemethanol; 1-(3-Pyridinyl)-1,4-butanediol; Aflatoxin Q1; Aflatoxin B1-exo-8,9-epoxide; Aflatoxin B1 diol; Aflatoxin B1 dialdehyde; 6-[2,3-Dihydroxy-1-(hydroxymethyl)propyl]-1,2-dihydro-7-hydroxy-9-methoxy-cyclopenta[c][1]benzopyran-3,4-dione; 1,2,3,4-Tetrahydro-alpha,7-dihydroxy-beta-(hydroxymethyl)-9-methoxy-3,4-dioxocyclopenta[c][1]benzopyran-6-propanal; alpha-(1,2-Dihydroxyethyl)-1,2,3,4-tetrahydro-7-hydroxy-9-methoxy-3,4-dioxocyclopenta[c][1]benzopyran-6-acetaldehyde; Aflatoxin-M1-8,9-epoxide; Aflatoxin B1-endo-8,9-epoxide; 4-(Methylnitrosamino)-1-(1-oxido-3-pyridinyl)-1-butanone; 4-(Methylnitrosamino)-1-(3-pyridyl-N-oxide)-1-butanol; 7,12-Dimethylbenz[a]anthracene 5,6-oxide; 4-(Methylnitrosamino)-1-(3-pyridyl)-1-butanol glucuronide; NNAL-N-glucuronide; trans-5,6-Dihydro-5,6-dihydroxy-7,12-dimethylbenz[a]anthracene
